Glycerophospholipid metabolism in Rhizobacter gummiphilus

Class: Membrane lipid metabolism. Proteins placed by automatic annotation (unreviewed entries).

Member: glycerol-3-phosphate dehydrogenase [NAD(P)(+)] (EC 1.1.1.94); glycerol-3-phosphate dehydrogenase (NAD(+)) (EC 1.1.1.8). Genes: gpsA (A4W93_23795, A0A1W6LET9)
  sn-glycerol 3-phosphate + NAD(+) = dihydroxyacetone phosphate + NADH + H(+) [RHEA:11092]
  sn-glycerol 3-phosphate + NADP(+) = dihydroxyacetone phosphate + NADPH + H(+) [RHEA:11096]
